A KEGG organism pathway
Organism: Macaca fascicularis (crab-eating macaque) (Eukaryotes > Animals > Mammals > Primates)
Projected from a reference pathway through KEGG orthologs, so not all of it need apply to this organism.

[Interactions and regulation (reference wiring, genes placed by orthology)]
  Prostaglandin E2 activates PTGER2/PTGER4.
  PTGER2/PTGER4 activates GNAS/107126444 [GNAS].
  GNAS/107126444 [GNAS] activates ADCY1 group (ADCY1, ADCY2, ADCY3, ADCY4, ADCY5, ADCY6, ADCY7, ADCY8, ADCY9).
  ADCY1 group activates 3',5'-Cyclic AMP.
  3',5'-Cyclic AMP activates PRKACB/PRKACG/PRKACA.
  PRKACB/PRKACG/PRKACA activates TRPV1 by phosphorylation.
  PRKACB/PRKACG/PRKACA indirectly activates TRPV4.
  Serotonin activates HTR2A/HTR2C/HTR2B.
  HTR2A/HTR2C/HTR2B activates GNAQ.
  GNAQ activates PLA2G4A group (PLA2G4A, PLA2G4E, PLA2G4D, PLA2G4F, PLA2G6, 102142596 [PLA2G4], 102143026 [PLA2G4]) and PLCB4 group (PLCB4, PLCB3, PLCB2, PLCB1).
  PLA2G4A group activates Arachidonate.
  PLCB4 group activates D-myo-Inositol 1,4,5-trisphosphate and Diacylglycerol.
  D-myo-Inositol 1,4,5-trisphosphate activates ITPR1/ITPR2/ITPR3.
  Diacylglycerol activates PRKCE.
  PRKCE activates PPP1CC/PPP1CB/PPP1CA and TRPV1.
  PRKCE activates TRPA1 by phosphorylation.
  KNG1 activates BDKRB1/BDKRB2.
  BDKRB1/BDKRB2 activates GNAQ.
  PLA2G4A group activates Arachidonate/(5Z,7E,9E,14Z,17Z)-Icosapentaenoate and Lysophospholipid.
  5,6-EET/8,9-EET activates TRPV4.
  F2RL1 activates GNAQ.
  Diacylglycerol activates PRKCA group (PRKCA, PRKCB, PRKCG, PRKCD, PRKCE, PRKCH, PRKCQ).
  PRKCA group activates TRPV4 by phosphorylation.
  Histamine activates HRH1.
  HRH1 activates GNAQ.
  ATP activates P2RY2.
  P2RY2 activates GNAQ.
  Calcium cation activates PRKCE and TRPA1.
  12(S)-HPETE activates TRPV1.
  H+ activates TRPV1 and ASIC1 group (ASIC1, ASIC2, ASIC3, ASIC4, ASIC5).
  Calcium cation activates TRPV1 and CALM2 group (CALM2, CALM3, CALML3, CALML6, CALML4, CALM1, CALML5, 102144138 [CALM], 135970143 [CALM]).
  CALM2 group activates CAMK2G group (CAMK2G, CAMK2D, CAMK2B, CAMK2A).
  CAMK2G group activates TRPV1 by phosphorylation.
  Capsaicin activates TRPV1.
  12(S)-HPETE/15(S)-HPETE/5(S)-HETE activates TRPV1.
  Phorbol activates TRPV4.
  IL1B activates IL1R1/IL1RAP.
  IL1R1/IL1RAP indirectly activates MAP2K3/MAP2K6.
  MAP2K3/MAP2K6 activates MAPK12 group (MAPK12, MAPK13, MAPK14, MAPK11, MAPK9, MAPK10, MAPK8).
  MAPK12 group indirectly activates TRPV1.
  Resiniferatoxin activates TRPV1.
  N-Arachidonyldopamine activates TRPV1.
  Anandamide activates TRPV1.
  Ethanol activates TRPV1.
  IGF1 activates TRPV2.
  Cinnamaldehyde activates TRPA1.
  Allyl isothiocyanate activates TRPA1.
  Allicin activates TRPA1.
  NGF activates NTRK1.
  NTRK1 activates PLCG1/PLCG2 and PIK3CA group (PIK3CA, PIK3CB, PIK3CD, PIK3R1, PIK3R2, PIK3R3).
  PIK3CA group activates PRKCD.
  PRKCD activates SRC.
  SRC activates TRPV1 by phosphorylation.
  TRPV1 indirectly activates TRPV1.
  PLCG1/PLCG2 activates Diacylglycerol and D-myo-Inositol 1,4,5-trisphosphate.
  PRKCE activates TRPV1 by phosphorylation.
  (+)-Camphor/(-)-Camphor activates TRPV3.
  2-Aminoethyl diphenylborinate activates TRPV3.
  Icilin activates TRPA1.

[Genes]
  ALOX12 (102136652): polyunsaturated fatty acid lipoxygenase ALOX12 isoform X1 [K00458; EC 1.13.11.31]
  102137290: LOW QUALITY PROTEIN: polyunsaturated fatty acid (12S)/(13S)-lipoxygenase, epidermal-type-like [K00458; EC 1.13.11.31]
  PIK3CA (102122725): phosphatidylinositol 4,5-bisphosphate 3-kinase catalytic subunit alpha isoform isoform X1 [K00922; EC 2.7.1.153]
  PIK3CB (102142026): phosphatidylinositol 4,5-bisphosphate 3-kinase catalytic subunit beta isoform [K00922; EC 2.7.1.153]
  PIK3CD (102143464): phosphatidylinositol 4,5-bisphosphate 3-kinase catalytic subunit delta isoform isoform X1 [K00922; EC 2.7.1.153]
  PLCG1 (102138726): 1-phosphatidylinositol 4,5-bisphosphate phosphodiesterase gamma-1 isoform X1 [K01116; EC 3.1.4.11]
  CALM2 (101865168): calmodulin-2 isoform X2 [K02183]
  CALM3 (101866377): calmodulin-3 [K02183]
  CALML3 (102114795): calmodulin-like protein 3 [K02183]
  CALML6 (102119159): calmodulin-like protein 6 isoform X1 [K02183]
  CALML4 (102122343): LOW QUALITY PROTEIN: calmodulin-like protein 4 [K02183]
  CALM1 (102131162): calmodulin-1 [K02183]
  102144138: calmodulin-1 [K02183]
  CALML5 (102146976): calmodulin-like protein 5 [K02183]
  135970143: calmodulin [K02183]
  NGF (102132327): beta-nerve growth factor isoform X1 [K02582]
  PIK3R1 (101866246): phosphatidylinositol 3-kinase regulatory subunit alpha isoform X2 [K02649]
  PIK3R2 (102124804): phosphatidylinositol 3-kinase regulatory subunit beta [K02649]
  PIK3R3 (102137291): phosphatidylinositol 3-kinase regulatory subunit gamma isoform X1 [K02649]
  PRKCA (102135875): protein kinase C alpha type isoform X2 [K02677; EC 2.7.11.13]
  NTRK1 (102129364): high affinity nerve growth factor receptor isoform X1 [K03176; EC 2.7.10.1]
  KNG1 (102124671): kininogen-1 [K03898]
  BDKRB1 (102123453): B1 bradykinin receptor [K03915]
  BDKRB2 (107126378): B2 bradykinin receptor [K03916]
  HRH1 (102143741): histamine H1 receptor [K04149]
  HTR2A (101925599): 5-hydroxytryptamine receptor 2A isoform X1 [K04157]
  HTR2C (102120602): 5-hydroxytryptamine receptor 2C isoform X1 [K04157]
  HTR2B (102123932): 5-hydroxytryptamine receptor 2B isoform X1 [K04157]
  F2RL1 (102137513): proteinase-activated receptor 2 [K04234]
  PTGER2 (102121812): prostaglandin E2 receptor EP2 subtype isoform X1 [K04259]
  PTGER4 (101865027): prostaglandin E2 receptor EP4 subtype isoform X1 [K04261]
  P2RY2 (102123171): P2Y purinoceptor 2 [K04269]
  PRKACB (101926461): cAMP-dependent protein kinase catalytic subunit beta isoform X3 [K04345; EC 2.7.11.11]
  PRKACG (102117414): cAMP-dependent protein kinase catalytic subunit gamma [K04345; EC 2.7.11.11]
  PRKACA (102142443): cAMP-dependent protein kinase catalytic subunit alpha [K04345; EC 2.7.11.11]
  IL1R1 (102146317): interleukin-1 receptor type 1 [K04386]
  MAP2K3 (102116823): dual specificity mitogen-activated protein kinase kinase 3 isoform X1 [K04432; EC 2.7.12.2]
  MAP2K6 (101925060): dual specificity mitogen-activated protein kinase kinase 6 isoform X4 [K04433; EC 2.7.12.2]
  MAPK9 (102118497): mitogen-activated protein kinase 9 isoform X1 [K04440; EC 2.7.11.24]
  MAPK10 (102121272): mitogen-activated protein kinase 10 isoform X1 [K04440; EC 2.7.11.24]
  MAPK8 (102126339): mitogen-activated protein kinase 8 isoform X2 [K04440; EC 2.7.11.24]
  MAPK12 (101867305): mitogen-activated protein kinase 12 isoform X1 [K04441; EC 2.7.11.24]
  MAPK13 (101867352): mitogen-activated protein kinase 13 isoform X2 [K04441; EC 2.7.11.24]
  MAPK14 (101926770): mitogen-activated protein kinase 14 isoform X3 [K04441; EC 2.7.11.24]
  MAPK11 (102134421): mitogen-activated protein kinase 11 isoform X1 [K04441; EC 2.7.11.24]
  CAMK2G (101865637): calcium/calmodulin-dependent protein kinase type II subunit gamma isoform X1 [K04515; EC 2.7.11.17]
  CAMK2D (101866326): calcium/calmodulin-dependent protein kinase type II subunit delta isoform X1 [K04515; EC 2.7.11.17]
  CAMK2B (101926613): calcium/calmodulin-dependent protein kinase type II subunit beta isoform X1 [K04515; EC 2.7.11.17]
  CAMK2A (102126681): calcium/calmodulin-dependent protein kinase type II subunit alpha isoform X1 [K04515; EC 2.7.11.17]
  IL1B (102119749): interleukin-1 beta [K04519]
  GNAS (102145630): guanine nucleotide-binding protein G(s) subunit alpha isoform X15 [K04632]
  107126444: neuroendocrine secretory protein 55 [K04632]
  GNAQ (102130397): guanine nucleotide-binding protein G(q) subunit alpha isoform X1 [K04634]
  IL1RAP (102133222): interleukin-1 receptor accessory protein isoform X1 [K04723]
  ASIC2 (102134637): acid-sensing ion channel 2 isoform X2 [K04828]
  ASIC1 (102146411): acid-sensing ion channel 1 [K04829]
  ASIC3 (102146649): acid-sensing ion channel 3 [K04830]
  ASIC4 (102124326): acid-sensing ion channel 4 [K04831]
  ASIC5 (102130636): acid-sensing ion channel 5 [K04832]
  ITPR1 (101865389): inositol 1,4,5-trisphosphate-gated calcium channel ITPR1 isoform X2 [K04958]
  ITPR2 (102115744): inositol 1,4,5-trisphosphate-gated calcium channel ITPR2 isoform X1 [K04959]
  ITPR3 (102116003): inositol 1,4,5-trisphosphate-gated calcium channel ITPR3 isoform X1 [K04960]
  TRPV2 (102117083): transient receptor potential cation channel subfamily V member 2 [K04971]
  TRPV3 (102138433): transient receptor potential cation channel subfamily V member 3 [K04972]
  TRPV4 (102116382): transient receptor potential cation channel subfamily V member 4 isoform X2 [K04973]
  TRPA1 (102139057): transient receptor potential cation channel subfamily A member 1 [K04984]
  TRPV1 (102139178): transient receptor potential cation channel subfamily V member 1 isoform X2 [K05222]
  IGF1 (102128018): insulin-like growth factor 1 isoform X3 [K05459]
  SRC (102116225): proto-oncogene tyrosine-protein kinase Src isoform X1 [K05704; EC 2.7.10.2]
  PLCB4 (101925220): 1-phosphatidylinositol 4,5-bisphosphate phosphodiesterase beta-4 isoform X2 [K05858; EC 3.1.4.11]
  PLCB3 (102123165): 1-phosphatidylinositol 4,5-bisphosphate phosphodiesterase beta-3 [K05858; EC 3.1.4.11]
  PLCB2 (102136896): 1-phosphatidylinositol 4,5-bisphosphate phosphodiesterase beta-2 isoform X1 [K05858; EC 3.1.4.11]
  PLCB1 (102140615): 1-phosphatidylinositol 4,5-bisphosphate phosphodiesterase beta-1 isoform X1 [K05858; EC 3.1.4.11]
  PLCG2 (102117471): 1-phosphatidylinositol 4,5-bisphosphate phosphodiesterase gamma-2 isoform X1 [K05859; EC 3.1.4.11]
  PRKCD (102136158): protein kinase C delta type [K06068; EC 2.7.11.13]
  PPP1CC (101925057): serine/threonine-protein phosphatase PP1-gamma catalytic subunit [K06269; EC 3.1.3.16]
  PPP1CB (102133300): serine/threonine-protein phosphatase PP1-beta catalytic subunit isoform X1 [K06269; EC 3.1.3.16]
  PPP1CA (102138402): serine/threonine-protein phosphatase PP1-alpha catalytic subunit [K06269; EC 3.1.3.16]
  CYP2C76 (102114994): cytochrome P450 2C3 isoform X1 [K07413; EC 1.14.14.1]
  135965165: cytochrome P450 2C3-like isoform X1 [K07413; EC 1.14.14.1]
  CYP2J2 (102119662): cytochrome P450 2J2 isoform X1 [K07418; EC 1.14.14.1, 1.14.14.73, 1.14.14.74, 1.14.14.75]
  ADCY1 (102147015): adenylate cyclase type 1 isoform X1 [K08041; EC 4.6.1.1]
  ADCY2 (102130114): adenylate cyclase type 2 [K08042; EC 4.6.1.1]
  ADCY3 (101925741): adenylate cyclase type 3 isoform X3 [K08043; EC 4.6.1.1]
  ADCY4 (102123837): adenylate cyclase type 4 isoform X1 [K08044; EC 4.6.1.1]
  ADCY5 (102135142): adenylate cyclase type 5 isoform X1 [K08045; EC 4.6.1.1]
  ADCY6 (102116122): adenylate cyclase type 6 [K08046; EC 4.6.1.1]
  ADCY7 (102125718): adenylate cyclase type 7 isoform X1 [K08047; EC 4.6.1.1]
  ADCY8 (102144854): adenylate cyclase type 8 isoform X1 [K08048; EC 4.6.1.1]
  ADCY9 (102135923): adenylate cyclase type 9 isoform X1 [K08049; EC 4.6.1.1]
  102142596: cytosolic phospholipase A2 gamma isoform X1 [K16342; EC 3.1.1.4]
  102143026: bifunctional peptidase and (3S)-lysyl hydroxylase JMJD7 isoform X19 [K16342; EC 3.1.1.4]
  PLA2G4A (102143695): cytosolic phospholipase A2 isoform X1 [K16342; EC 3.1.1.4]
  PLA2G4E (102143812): cytosolic phospholipase A2 epsilon isoform X4 [K16342; EC 3.1.1.4]
  PLA2G4D (102144463): cytosolic phospholipase A2 delta [K16342; EC 3.1.1.4]
  PLA2G4F (102146081): cytosolic phospholipase A2 zeta isoform X1 [K16342; EC 3.1.1.4]
  PLA2G6 (101926332): 85/88 kDa calcium-independent phospholipase A2 isoform X1 [K16343; EC 3.1.1.4]
  PRKCE (102127282): protein kinase C epsilon type isoform X1 [K18050; EC 2.7.11.13]
  PRKCH (102133080): protein kinase C eta type isoform X2 [K18051; EC 2.7.11.13]
  PRKCQ (102125438): protein kinase C theta type isoform X1 [K18052; EC 2.7.11.13]
  PRKCB (102116992): protein kinase C beta type isoform X1 [K19662; EC 2.7.11.13]
  PRKCG (101865773): protein kinase C gamma type [K19663; EC 2.7.11.13]

This pathway is Inflammatory mediator regulation of TRP channels - Macaca fascicularis (crab-eating macaque).
KEGG pathway mcf04750
Class: Organismal Systems > Sensory system

The TRP channels that exhibit a unique response to temperature have been given the name thermo-TRPs. Among all thermo- TRP channels, TRPV1-4, TRPM8, and TRPA1 are expressed in subsets of nociceptive dorsal root ganglion (DRG) neuron cell bodies including their peripheral and central projections. These channels can be modulated indirectly by inflammatory mediators such as PGE2, bradykinin, ATP, NGF, and proinflammatory cytokines that are generated during tissue injury. While the noxious heat receptor TRPV1 is sensitized (that is, their excitability can be increased) by post-translational modifications upon activation of G-protein coupled receptors (GPCRs) or tyrosine kinase receptors, the receptors for inflammatory mediators, the same action appears to mainly desensitize TRPM8, the main somatic innocuous cold sensor. This aforementioned sensitization could allow the receptor to become active at body temperature, so it not only contributes toward thermal hypersensitivity but also is possibly a substrate for ongoing persistent pain.
